EMBL GEMs Asticcacaulis benevestitus DSM 16100 ATCC BAA 896: Galactose metabolism
Organism: Asticcacaulis benevestitus DSM 16100 ATCC BAA 896
3 reactions and 2 genes.
The model file names no subsystems; reactions are grouped by the subsystem or pathway that their identifiers have in BiGG, VMH, KEGG or MetaCyc, so a group may be only a fragment of its pathway.

1. Raffinose galactohydrolase (RAFGH), EC 3.2.1.22
   H2O + Raffinose -> D-Galactose + Sucrose  (cytosol)
   Genes: WP_018083267.1

2. Beta-glucuronidase (tryptophanyl) (GLCAASE3)
   H2O + Tryptophanyl-beta-D-glucuronide -> D-Glucuronate + H+ + L-Tryptophan  (cytosol)
   Genes: WP_018081476.1

3. Glucuronosyltransferase (tryptophanyl) (GLCURT)
   L-Tryptophan + UDP-D-glucuronate <-> UDP + Tryptophanyl-beta-D-glucuronide  (cytosol)

Genes: WP_018081476.1, WP_018083267.1